# Cell cycle organisation > germline development > embryogenesis > regulatory factor (GEX1)

Organism: Setaria italica
Source: MapMan bin assignment (PLAZA 5.0)

Genes assigned to this bin (3):
- Seita.2G220700
- Seita.6G022400
- Seita.2G434700

Identifier: 13.7.4.1
Parent bin: Cell cycle organisation > germline development > embryogenesis
